Clusters of the STRING functional association network
Organism: Aciduliprofundum boonei T469
Each line gives the genes, then the name.

ABOO_RS02905, ABOO_RS02910, tes, ABOO_RS02920, ABOO_RS02925, ABOO_RS03865, ABOO_RS03870, carS -> Mixed, incl. Phospholipid metabolism, and 4Fe-4S dicluster domain
mptD, ABOO_RS01685, ABOO_RS01995, ABOO_RS02095, ABOO_RS02100, ABOO_RS02110, ABOO_RS02115, ABOO_RS02120, ABOO_RS02810, ABOO_RS02815, ABOO_RS03050, ABOO_RS03055, ABOO_RS03060, ABOO_RS03725, ribH, ribC, ribL, ribB, ABOO_RS03750, ABOO_RS04130, ABOO_RS04550, ABOO_RS04650, ABOO_RS04655, ftsZ-3, ABOO_RS04665, ABOO_RS04670, folP, ABOO_RS05630, ABOO_RS05635, ABOO_RS05640, ABOO_RS05655, ribK, ABOO_RS05760, ABOO_RS05765, ABOO_RS05770, ABOO_RS05775, ABOO_RS05845, ABOO_RS05985, ABOO_RS05990, mptE, ABOO_RS06000, ABOO_RS06005, ABOO_RS06040, ABOO_RS06175, ABOO_RS06180, ABOO_RS06185, gatD, gatE, ABOO_RS06200, ABOO_RS06210, ABOO_RS07520, ABOO_RS07525, ABOO_RS07530, ABOO_RS07535, ABOO_RS07840 -> Mixed, incl. Riboflavin metabolism, and Folate biosynthesis
mptD, ABOO_RS01685, ABOO_RS01995, ABOO_RS02810, ABOO_RS02815, ABOO_RS03050, ABOO_RS03055, ABOO_RS03060, ABOO_RS04130, ABOO_RS04550, ABOO_RS04650, ABOO_RS04655, ftsZ-3, ABOO_RS04665, ABOO_RS04670, folP, ABOO_RS05655, ABOO_RS05760, ABOO_RS05765, ABOO_RS05770, ABOO_RS05775, ABOO_RS05845, ABOO_RS05985, ABOO_RS05990, mptE, ABOO_RS06000, ABOO_RS06005, ABOO_RS06040, ABOO_RS07520, ABOO_RS07525, ABOO_RS07530, ABOO_RS07535, ABOO_RS07840 -> Mixed, incl. Pteridine-containing compound biosynthetic process, and Winged helix-like DNA-binding domain superfamily
ABOO_RS01685, ABOO_RS01995, ABOO_RS02810, ABOO_RS02815, ABOO_RS03050, ABOO_RS03055, ABOO_RS03060, ABOO_RS04130, ABOO_RS04650, ABOO_RS04655, ftsZ-3, ABOO_RS04665, ABOO_RS04670, ABOO_RS05655, ABOO_RS05845, ABOO_RS06040, ABOO_RS07520, ABOO_RS07525, ABOO_RS07530, ABOO_RS07535 -> Mostly uncharacterized, incl. Response to radiation, and Putative tRNA binding domain
ABOO_RS01685, ABOO_RS01995, ABOO_RS03050, ABOO_RS03055, ABOO_RS03060, ABOO_RS04130, ABOO_RS05655, ABOO_RS05845, ABOO_RS06040, ABOO_RS07520, ABOO_RS07525, ABOO_RS07530, ABOO_RS07535 -> Mostly uncharacterized, incl. Response to radiation, and Universal stress protein family
ABOO_RS01685, ABOO_RS01995, ABOO_RS04130, ABOO_RS05655, ABOO_RS05845, ABOO_RS06040 -> Mixed, incl. Aspartic-type peptidase activity, and PIN domain
ABOO_RS04650, ABOO_RS04655, ftsZ-3, ABOO_RS04665, ABOO_RS04670 -> Mixed, incl. Putative tRNA binding domain, and TGT, patch-forming C2 domain superfamily
mptD, ABOO_RS04550, folP, ABOO_RS05760, ABOO_RS05765, ABOO_RS05770, ABOO_RS05775, ABOO_RS05985, ABOO_RS05990, mptE, ABOO_RS06000, ABOO_RS06005, ABOO_RS07840 -> Mixed, incl. Pteridine-containing compound biosynthetic process, and Diphosphotransferase activity
mptD, ABOO_RS04550, folP, ABOO_RS05760, mptE, ABOO_RS07840 -> Pteridine-containing compound biosynthetic process
ABOO_RS02095, ABOO_RS02100, ABOO_RS02110, ABOO_RS02115, ABOO_RS02120, ABOO_RS03725, ribH, ribC, ribL, ribB, ABOO_RS03750, ABOO_RS05630, ABOO_RS05635, ABOO_RS05640, ribK, ABOO_RS06175, ABOO_RS06180, ABOO_RS06185, gatD, gatE, ABOO_RS06200, ABOO_RS06210 -> Mixed, incl. Riboflavin metabolism, and glutaminyl-tRNA synthase (glutamine-hydrolyzing) activity
ABOO_RS02095, ABOO_RS02100, ABOO_RS02110, ABOO_RS02115, ABOO_RS02120, ABOO_RS03725, ribH, ribC, ribL, ribB, ABOO_RS03750, ABOO_RS05630, ABOO_RS05635, ABOO_RS05640, ribK -> Mixed, incl. Riboflavin metabolism, and TrkA-N domain
ABOO_RS03725, ribH, ribC, ribL, ribB, ribK -> Riboflavin metabolism
ABOO_RS02095, ABOO_RS02100, ABOO_RS02110, ABOO_RS02115, ABOO_RS02120 -> TrkA-N domain, and Response of Mtb to phagocytosis
ABOO_RS06185, gatD, gatE, ABOO_RS06200, ABOO_RS06210 -> glutaminyl-tRNA synthase (glutamine-hydrolyzing) activity, and DEAD/H associated
ABOO_RS02485, ABOO_RS02490, ABOO_RS02495, ABOO_RS02825, ABOO_RS02845, ABOO_RS02860, tgtA, ABOO_RS02870, endA, ABOO_RS02880, ABOO_RS02885, ABOO_RS02890, ABOO_RS02895, ABOO_RS02900, ABOO_RS03070, coaBC, ABOO_RS03080, ABOO_RS03085, ABOO_RS03090, ubiX, ABOO_RS03840, ABOO_RS03845, ABOO_RS04260, ABOO_RS04265, ABOO_RS04280, yjjX, tiaS, ABOO_RS05455, ABOO_RS05465, rbcL, ABOO_RS06925 -> Mixed, incl. Coenzyme A biosynthetic process, and 4-hydroxyproline metabolic process
ABOO_RS02485, ABOO_RS02490, ABOO_RS02495, ABOO_RS02845, ABOO_RS03070, coaBC, ABOO_RS03080, ABOO_RS03085, ABOO_RS03090, ubiX, ABOO_RS03840, ABOO_RS03845, ABOO_RS04260, ABOO_RS04265, ABOO_RS04280, yjjX, tiaS, ABOO_RS06925 -> Mixed, incl. Coenzyme A biosynthetic process, and 4-hydroxyproline metabolic process
ABOO_RS02485, ABOO_RS02490, ABOO_RS02495, ABOO_RS02845, ABOO_RS03070, coaBC, ABOO_RS03080, ABOO_RS03085, ABOO_RS03090, yjjX, ABOO_RS06925 -> Mixed, incl. Coenzyme A biosynthetic process, and Serine aminopeptidase, S33
ABOO_RS02845, ABOO_RS03070, coaBC, yjjX, ABOO_RS06925 -> Coenzyme A biosynthetic process
ubiX, ABOO_RS03840, ABOO_RS03845, ABOO_RS04260, ABOO_RS04265, ABOO_RS04280, tiaS -> Mixed, incl. 4-hydroxyproline metabolic process, and Flavoprotein
ABOO_RS02825, ABOO_RS02860, tgtA, ABOO_RS02870, endA, ABOO_RS02880, ABOO_RS02885, ABOO_RS02890, ABOO_RS02895, ABOO_RS02900, ABOO_RS05455, ABOO_RS05465, rbcL -> Mostly uncharacterized, incl. Taxis, and Chitin binding
ABOO_RS02880, ABOO_RS02885, ABOO_RS02890, ABOO_RS02895, ABOO_RS02900 -> Mixed, incl. Chitin binding, and Protein of unknown function DUF112, transmembrane
ABOO_RS00195, ABOO_RS00200, ABOO_RS00205, arcC, ABOO_RS00215, argF, ABOO_RS05785, ABOO_RS05790, ABOO_RS05795, ABOO_RS05800, ABOO_RS05810, ABOO_RS05835 -> Mixed, incl. Phosphate ion transport, and Protein of unknown function DUF47
ABOO_RS05785, ABOO_RS05790, ABOO_RS05795, ABOO_RS05800, ABOO_RS05810, ABOO_RS05835 -> Mixed, incl. PAC2 family, and rRNA base methylation
ABOO_RS00195, ABOO_RS00200, ABOO_RS00205, arcC, ABOO_RS00215, argF -> Mixed, incl. Arginine metabolic process, and Phosphate ion transport
ABOO_RS01730, ABOO_RS01735, ABOO_RS01740, ABOO_RS01745, ABOO_RS01750, ABOO_RS01755, nnrE, ABOO_RS01770, ABOO_RS01775, ABOO_RS01780, ABOO_RS01785, ABOO_RS02265, ABOO_RS02270, ABOO_RS02275, nfi, tmk, thyX -> Mostly uncharacterized, incl. dTTP metabolic process, and Creatinase, N-terminal
ABOO_RS01730, ABOO_RS01735, ABOO_RS01740, ABOO_RS01745, ABOO_RS01750, nnrE, ABOO_RS01770, ABOO_RS01775, ABOO_RS01780, ABOO_RS01785 -> Mixed, incl. Fatty acid degradation, and ChlI/MoxR, AAA lid domain
nnrE, ABOO_RS01770, ABOO_RS01775, ABOO_RS01780, ABOO_RS01785 -> Mixed, incl. Fatty acid degradation, and Potassium
ABOO_RS01730, ABOO_RS01735, ABOO_RS01740, ABOO_RS01745, ABOO_RS01750 -> Mixed, incl. ChlI/MoxR, AAA lid domain, and Aminopeptidase activity
ABOO_RS01755, ABOO_RS02265, ABOO_RS02270, ABOO_RS02275, nfi, tmk, thyX -> Mixed, incl. dTTP metabolic process, and Creatinase, N-terminal
ABOO_RS00505, ABOO_RS00510, udg, pcm, ABOO_RS01145, ABOO_RS01150, ABOO_RS01240, ABOO_RS01245, ABOO_RS01250, ABOO_RS01255, ABOO_RS01260, ABOO_RS01265, ABOO_RS01270, ABOO_RS01275, ABOO_RS01280, ABOO_RS01285, ABOO_RS01290, ABOO_RS01295, ABOO_RS01300, ABOO_RS01305, ABOO_RS01310, ABOO_RS01315, rfbD, rfbC, rfbB, rfbA, ABOO_RS01370, ABOO_RS01375, ABOO_RS01380, ABOO_RS01385, ABOO_RS01390, ABOO_RS01395, ABOO_RS01400, ABOO_RS01405, ABOO_RS01410, ABOO_RS01415, ABOO_RS02595, ABOO_RS08080, ABOO_RS02605, ABOO_RS02610, ABOO_RS02620, ABOO_RS02630, ABOO_RS02635, ABOO_RS03515, ABOO_RS03520, ABOO_RS03525, ABOO_RS03530, ispD, ABOO_RS03540, ABOO_RS03545, ABOO_RS08040, ABOO_RS03650, ABOO_RS03655, ABOO_RS03660, ABOO_RS03980, ABOO_RS03985, ABOO_RS08120, ABOO_RS05450, mtnA -> Mixed, incl. External encapsulating structure organization, and Nucleotide-diphospho-sugar transferases
ABOO_RS00505, ABOO_RS00510, udg, pcm, ABOO_RS01145, ABOO_RS01150, ABOO_RS01240, ABOO_RS01245, ABOO_RS01250, ABOO_RS01255, ABOO_RS01260, ABOO_RS01265, ABOO_RS01270, ABOO_RS01275, ABOO_RS01280, ABOO_RS01285, ABOO_RS01290, ABOO_RS01295, ABOO_RS01300, ABOO_RS01305, ABOO_RS01310, ABOO_RS01315, rfbD, rfbC, rfbB, rfbA, ABOO_RS01380, ABOO_RS01385, ABOO_RS01390, ABOO_RS01395, ABOO_RS01400, ABOO_RS01405, ABOO_RS01410, ABOO_RS01415, ABOO_RS02595, ABOO_RS08080, ABOO_RS02605, ABOO_RS02610, ABOO_RS03515, ABOO_RS03520, ABOO_RS03525, ABOO_RS03530, ispD, ABOO_RS03540, ABOO_RS03545, ABOO_RS08040, ABOO_RS03650, ABOO_RS03655, ABOO_RS03660, ABOO_RS03980, ABOO_RS03985, mtnA -> Mixed, incl. External encapsulating structure organization, and Nucleotide-diphospho-sugar transferases
udg, ABOO_RS01240, ABOO_RS01245, ABOO_RS01250, ABOO_RS01255, ABOO_RS01260, ABOO_RS01265, ABOO_RS01270, ABOO_RS01275, ABOO_RS01280, ABOO_RS01285, ABOO_RS01290, ABOO_RS01295, ABOO_RS01300, ABOO_RS01305, ABOO_RS01310, ABOO_RS01315, rfbD, rfbC, rfbB, rfbA, ABOO_RS01380, ABOO_RS01385, ABOO_RS01390, ABOO_RS01395, ABOO_RS01400, ABOO_RS01405, ABOO_RS01410, ABOO_RS01415, ABOO_RS02595, ABOO_RS08080, ABOO_RS02605, ABOO_RS02610, ispD, ABOO_RS03540, ABOO_RS03545, ABOO_RS08040, ABOO_RS03650, ABOO_RS03655, ABOO_RS03660, ABOO_RS03980, ABOO_RS03985 -> Mixed, incl. External encapsulating structure organization, and Nucleotide-diphospho-sugar transferases
udg, ABOO_RS01240, ABOO_RS01245, ABOO_RS01250, ABOO_RS01255, ABOO_RS01260, ABOO_RS01265, ABOO_RS01270, ABOO_RS01275, ABOO_RS01300, ABOO_RS01305, ABOO_RS01310, ABOO_RS01315, rfbD, rfbC, rfbB, rfbA, ABOO_RS01380, ABOO_RS01385, ABOO_RS01390, ABOO_RS01395, ABOO_RS01400, ABOO_RS01405, ABOO_RS01410, ABOO_RS01415, ABOO_RS02595, ABOO_RS08080, ABOO_RS02605, ABOO_RS02610, ispD, ABOO_RS03540, ABOO_RS03545, ABOO_RS03980, ABOO_RS03985 -> Mixed, incl. External encapsulating structure organization, and Nucleotide-diphospho-sugar transferases
udg, ABOO_RS01240, ABOO_RS01245, ABOO_RS01250, ABOO_RS01255, ABOO_RS01260, ABOO_RS01265, ABOO_RS01270, ABOO_RS01275, ABOO_RS01300, ABOO_RS01305, ABOO_RS01310, ABOO_RS01315, rfbD, rfbC, rfbB, rfbA, ABOO_RS01380, ABOO_RS01385, ABOO_RS01390, ABOO_RS01395, ABOO_RS01400, ABOO_RS01405, ABOO_RS01410, ABOO_RS01415, ispD, ABOO_RS03540, ABOO_RS03545 -> Mixed, incl. External encapsulating structure organization, and Polysaccharide metabolic process
ABOO_RS01240, ABOO_RS01245, ABOO_RS01250, ABOO_RS01255, ABOO_RS01260, ABOO_RS01265, ABOO_RS01270, ABOO_RS01275, ABOO_RS01300, ABOO_RS01305, ABOO_RS01310, ABOO_RS01315, rfbD, rfbC, rfbB, rfbA, ispD, ABOO_RS03540, ABOO_RS03545 -> Mixed, incl. External encapsulating structure organization, and Polysaccharide metabolic process
ABOO_RS01300, ABOO_RS01305, ABOO_RS01310, ABOO_RS01315, rfbD, rfbC, rfbB, rfbA, ispD, ABOO_RS03540, ABOO_RS03545 -> Polyketide sugar unit biosynthesis, and Nucleotide-diphospho-sugar transferases
ABOO_RS01305, ABOO_RS01315, rfbD, rfbC, rfbB, rfbA -> Polyketide sugar unit biosynthesis, and Polysaccharide biosynthesis protein
rpl10e, rps24e, rpl21e, rpl10, rpl15e, rpl44e, rpl24e, ABOO_RS07920, ABOO_RS07925, ABOO_RS07585, ABOO_RS07635, ABOO_RS07645, ABOO_RS07650, rpl23, rpl3 -> rRNA binding, and Ribosomal protein L23/L15e core domain superfamily
ABOO_RS01395, ABOO_RS01400, ABOO_RS01405, ABOO_RS01410, ABOO_RS01415 -> Glycosyl transferases group 1, and Glycosyltransferase 2-like
ABOO_RS03515, ABOO_RS03520, ABOO_RS03525, ABOO_RS03530, mtnA -> Cellular metabolic compound salvage, and Polysaccharide biosynthesis protein
